Clusters of the STRING functional association network
Organism: Bos taurus

Mixed, incl. Rab4, and TRP-interacting helix, InaF motif: CCDC82, RAB4B, SFT2D2, INAFM1, TBC1D22B, TIPRL
U2 snRNP, and Small nuclear ribonucleoprotein F: SF3B2, SF3A1, SF3B6, LOC107131494, PHF5A, SNRPN, SNRPD1, F1N150_BOVIN, SF3B1, SNRPA, SF3B5, SF3B3, SNRPD2, SF3B4, SNRPA1, SNRPF, SNRPE-2, SNRPB2, SNRPD1-2, G5E6E7_BOVIN, SNRPD1-3, SNRNP70-2, SNRPE, SNRPD2-2, SF3A2, SNRPB, LOC107131530, SF3A3, SNRPG, SNRPC, ENSBTAP00000067957, SNRPD3, SNRPD1-4, ENSBTAP00000070997, DDX46
Mixed, incl. MTOR signalling, and Ribosomal protein S6 kinase activity: PRKAA1, RPTOR, CRYGN, CDK2, FOXO4, TSC1, AKT1S1, PRKAB1, RPS6KB2, MLST8, FOXO3, STK11, PRKAG3, MTOR, MAPK3, PLEK2, RPS6KB1, TBC1D7, AKT1, RPS6KA3, AKT3, PRKAA2, STRADB, FOXO6, SESN1, EIF4EBP1, SESN2, TSC2, RPS6, RHEB, PHLPP2, EIF4EBP3, PRKAG1, PRKAG2, RICTOR, RPS6KA2, ENSBTAP00000060064, STRADA, DEPTOR, MAPKAP1, PHLPP1, CAB39, CAMKK2, PRR5, EIF4EBP2, AKT2, CAB39L, RPS6KA1, PRKAB2
Mixed, incl. Target of rapamycin (TOR) signaling, and Ribosomal protein S6 kinase activity: RPTOR, CDK2, FOXO4, TSC1, AKT1S1, RPS6KB2, MLST8, FOXO3, MTOR, MAPK3, PLEK2, RPS6KB1, TBC1D7, AKT1, RPS6KA3, AKT3, FOXO6, EIF4EBP1, TSC2, RPS6, RHEB, PHLPP2, EIF4EBP3, RICTOR, RPS6KA2, DEPTOR, MAPKAP1, PHLPP1, PRR5, EIF4EBP2, AKT2, RPS6KA1
Mixed, incl. TOR signaling, and TSC1-TSC2 complex: RPTOR, TSC1, AKT1S1, RPS6KB2, MLST8, MTOR, MAPK3, RPS6KB1, TBC1D7, RPS6KA3, EIF4EBP1, TSC2, RPS6, RHEB, EIF4EBP3, RICTOR, RPS6KA2, DEPTOR, MAPKAP1, PRR5, EIF4EBP2, RPS6KA1
TOR complex, and Eukaryotic translation initiation factor 4E binding: RPTOR, AKT1S1, RPS6KB2, MLST8, MTOR, RPS6KB1, EIF4EBP1, RPS6, EIF4EBP3, RICTOR, DEPTOR, MAPKAP1, PRR5, EIF4EBP2
Ribosomal protein S6 kinase activity, and TORC1 complex: RPTOR, AKT1S1, RPS6KB2, RPS6KB1, RPS6, DEPTOR
U2 snRNP, and Small nuclear ribonucleoprotein F: SF3B2, SF3A1, SF3B6, LOC107131494, PHF5A, SNRPN, SNRPD1, SF3B1, SNRPA, SF3B5, SF3B3, SNRPD2, SF3B4, SNRPA1, SNRPF, SNRPE-2, SNRPB2, SNRPD1-3, SNRNP70-2, SNRPE, SNRPD2-2, SF3A2, SNRPB, LOC107131530, SF3A3, SNRPG, SNRPC, SNRPD3, DDX46
TSC1-TSC2 complex, and RSK activation: TSC1, MAPK3, TBC1D7, RPS6KA3, TSC2, RHEB, RPS6KA2, RPS6KA1
Methylosome, and U1 snRNA binding: LOC107131494, SNRPD1, SNRPA, SNRPD2, SNRPF, SNRPE-2, SNRNP70-2, SNRPD2-2, SNRPB, LOC107131530, SNRPC, SNRPD3
Protein Kinase B, pleckstrin homology domain, and Transactivation domain of FOXO protein family: CDK2, FOXO4, FOXO3, PLEK2, AKT1, AKT3, FOXO6, PHLPP2, PHLPP1, AKT2
Protein Kinase B, pleckstrin homology domain, and Pleckstrin: PLEK2, AKT3, PHLPP2, PHLPP1, AKT2
Transactivation domain of FOXO protein family, and Y chromosome: CDK2, FOXO4, FOXO3, AKT1, FOXO6
pICln-Sm protein complex: LOC107131494, SNRPD1, SNRPD2, SNRPF, SNRPE-2, SNRPD3
Nucleotide-activated protein kinase complex, and Mo25-like: PRKAA1, PRKAB1, STK11, PRKAG3, PRKAA2, STRADB, SESN1, SESN2, PRKAG1, PRKAG2, STRADA, CAB39, CAMKK2, CAB39L, PRKAB2
Nucleotide-activated protein kinase complex: PRKAA1, PRKAB1, PRKAA2, PRKAG1, PRKAG2, PRKAB2
Mo25-like, and STE20-related kinase adapter protein alpha/beta-like: STK11, STRADB, STRADA, CAB39, CAB39L
Amino acids regulate mTORC1, and Ragulator complex protein LAMTOR5: DEPDC5, BMT2, FLCN, RRAGC, RRAGB, C5H12orf66, MIOS, LAMTOR5, LAMTOR4, NPRL3, CASTOR1, WDR24, KPTN, LAMTOR3, LAMTOR2, SEH1L, LOC539009, RRAGA, G3N2K6_BOVIN, LOC507930, RRAGD, LAMTOR1, WDR59, LOC132345539, SLC38A9, NPRL2, ITFG2, FNIP2, FNIP1, ENSBTAP00000073746, CASTOR2
Ragulator complex, and Gtr1/RagA G protein: FLCN, RRAGC, RRAGB, LAMTOR5, LAMTOR4, LAMTOR3, LAMTOR2, LOC539009, RRAGA, G3N2K6_BOVIN, LOC507930, RRAGD, LAMTOR1, LOC132345539, SLC38A9, FNIP2, FNIP1, ENSBTAP00000073746
Gtr1/RagA G protein, and Tripartite DENN domain, FNIP1/2-type: FLCN, RRAGC, RRAGB, RRAGA, RRAGD, FNIP2, FNIP1
Ragulator complex: LAMTOR5, LAMTOR4, LAMTOR3, LAMTOR2, LAMTOR1
Seh1-associated complex, and KICSTOR complex: DEPDC5, BMT2, C5H12orf66, MIOS, NPRL3, WDR24, KPTN, SEH1L, WDR59, NPRL2, ITFG2
Seh1-associated complex: DEPDC5, MIOS, WDR24, SEH1L, WDR59, NPRL2
Proton-transporting V-type ATPase complex, and Pyrophosphate hydrolysis: ATP6V1G1, TCIRG1, CCDC115, LIM2, WDR7, ATP6V0A4, ATP6V0E2, VMA21, ATP6V0A2, ATP6V1F, PPA1, TMEM199, ATP4A, ATP6V1B1, ATP6AP1, ATP6V1C1, ATP6V1E2, ATP6V1G2, ATP6V0E1, CMTR1, ATP6V1B2, ATP6V0B, ATP6V1G3, ATP4B, ATP6V0D2, RNASEK, ATP6V1C2, LOC101904667, F1MHU6_BOVIN, LHPP, ATP6V1A, G3MZB6_BOVIN, ATP6V0A1, ENSBTAP00000058869, PPA2, ENSBTAP00000060597, ATP6V0D1, ENSBTAP00000064359, ATP6V1H, ATP12A, ENSBTAP00000067918, ATP6AP1L, ATP6V0C, ATP6V1D, LOC101905465, ENSBTAP00000073159, ENSBTAP00000073998, ATP6AP2, ATP6V1E1
Proton-transporting V-type ATPase complex: ATP6V1G1, TCIRG1, CCDC115, LIM2, WDR7, ATP6V0A4, ATP6V0E2, VMA21, ATP6V0A2, ATP6V1F, TMEM199, ATP6V1B1, ATP6AP1, ATP6V1C1, ATP6V1E2, ATP6V1G2, ATP6V0E1, CMTR1, ATP6V1B2, ATP6V0B, ATP6V1G3, ATP6V0D2, RNASEK, ATP6V1C2, LOC101904667, F1MHU6_BOVIN, ATP6V1A, G3MZB6_BOVIN, ATP6V0A1, ENSBTAP00000058869, ENSBTAP00000060597, ATP6V0D1, ENSBTAP00000064359, ATP6V1H, ENSBTAP00000067918, ATP6AP1L, ATP6V0C, ATP6V1D, LOC101905465, ENSBTAP00000073159, ENSBTAP00000073998, ATP6AP2, ATP6V1E1
Proton-transporting V-type ATPase complex: ATP6V1G1, TCIRG1, LIM2, ATP6V0A4, ATP6V0E2, ATP6V0A2, ATP6V1F, ATP6V1B1, ATP6AP1, ATP6V1C1, ATP6V1E2, ATP6V1G2, ATP6V0E1, ATP6V1B2, ATP6V0B, ATP6V1G3, ATP6V0D2, RNASEK, ATP6V1C2, LOC101904667, F1MHU6_BOVIN, ATP6V1A, G3MZB6_BOVIN, ATP6V0A1, ENSBTAP00000058869, ENSBTAP00000060597, ATP6V0D1, ENSBTAP00000064359, ATP6V1H, ENSBTAP00000067918, ATP6AP1L, ATP6V0C, ATP6V1D, LOC101905465, ENSBTAP00000073159, ENSBTAP00000073998, ATP6AP2, ATP6V1E1
ATPase-coupled ion transmembrane transporter activity: ATP6V1G1, TCIRG1, LIM2, ATP6V0A4, ATP6V0E2, ATP6V0A2, ATP6V1F, ATP6V1B1, ATP6AP1, ATP6V1C1, ATP6V1E2, ATP6V1G2, ATP6V0E1, ATP6V1B2, ATP6V0B, ATP6V1G3, ATP6V0D2, RNASEK, ATP6V1C2, LOC101904667, F1MHU6_BOVIN, ATP6V1A, G3MZB6_BOVIN, ATP6V0A1, ENSBTAP00000058869, ENSBTAP00000060597, ATP6V0D1, ATP6V1H, ATP6V0C, ATP6V1D, ENSBTAP00000073159, ATP6AP2, ATP6V1E1
Proton-transporting V-type ATPase complex: ATP6V1G1, TCIRG1, LIM2, ATP6V0A4, ATP6V0E2, ATP6V0A2, ATP6V1F, ATP6V1B1, ATP6AP1, ATP6V1C1, ATP6V1E2, ATP6V1G2, ATP6V1B2, ATP6V0B, ATP6V0D2, RNASEK, LOC101904667, ATP6V1A, G3MZB6_BOVIN, ATP6V0A1, ENSBTAP00000058869, ATP6V0D1, ATP6V1H, ATP6V0C, ATP6V1D, ENSBTAP00000073159, ATP6AP2, ATP6V1E1
pH reduction, and Insulin receptor recycling: ATP6V1G1, ATP6V0A4, ATP6V0E2, ATP6V0A2, ATP6V1F, ATP6V1B1, ATP6AP1, ATP6V1C1, ATP6V1E2, ATP6V1G2, ATP6V1B2, ATP6V0B, ATP6V0D2, RNASEK, LOC101904667, ATP6V1A, ATP6V0A1, ATP6V0D1, ATP6V1H, ATP6V0C, ATP6V1D, ATP6AP2, ATP6V1E1
pH reduction: ATP6V1G1, ATP6V0E2, ATP6V1F, ATP6AP1, ATP6V1C1, ATP6V1G2, ATP6V1B2, ATP6V0B, RNASEK, ATP6V1A, ATP6V0A1, ATP6V0D1, ATP6V1H, ATP6V0C, ATP6V1D, ATP6AP2, ATP6V1E1
pH reduction: ATP6V1F, ATP6AP1, ATP6V1C1, ATP6V1B2, ATP6V0B, ATP6V1A, ATP6V0A1, ATP6V0D1, ATP6V1H, ATP6V1D, ATP6AP2, ATP6V1E1
pH reduction: ATP6V1F, ATP6V1B2, ATP6V0A1, ATP6V0D1, ATP6V1D, ATP6V1E1
pH reduction: ATP6V1C1, ATP6V0B, ATP6V1A, ATP6V1H, ATP6AP2
Insulin receptor recycling: ATP6V0A4, ATP6V0A2, ATP6V1B1, ATP6V1E2, ATP6V0D2, LOC101904667
Pyrophosphate hydrolysis, and P-type potassium:proton transporter activity: PPA1, ATP4A, ATP4B, LHPP, PPA2, ATP12A
Autophagy - other, and Phagophore assembly site: ATG101, RB1CC1, WDR45, RAB33B, ULK2, ATG16L1, ATG5, ULK3, GABARAPL2, ATG2A, ATG3, TBC1D25, ZFAND5, ATG4C, ATG4D, ATG14, VMP1, MAP1LC3B, WIPI2, MAP1LC3C, ULK1, MAP1S, GABARAP, ATG4B, DGAT2, DRAM1, ATG13, ATG12, ATG16L2, ATG9A, PIK3R4, RAB33A, ATG2B, ATG9B, TMEM74, ATG10, NRBF2, RAB24, AMBRA1, RUBCN, BECN2, PIK3C3, MAP1LC3A, ENSBTAP00000058118, MAP1B, SQSTM1, EPG5, ATG7, TECPR2, GRIPAP1, BECN1, NBR1, TP53INP2, GABARAPL1, ATG4A, MAP1A, WIPI1
Autophagy - other, and Phagophore assembly site: ATG101, RB1CC1, WDR45, RAB33B, ULK2, ATG16L1, ATG5, ULK3, GABARAPL2, ATG2A, ATG3, TBC1D25, ATG4C, ATG4D, ATG14, VMP1, MAP1LC3B, WIPI2, MAP1LC3C, ULK1, MAP1S, GABARAP, ATG4B, DGAT2, ATG13, ATG12, ATG16L2, ATG9A, PIK3R4, RAB33A, ATG2B, ATG9B, ATG10, NRBF2, AMBRA1, BECN2, PIK3C3, MAP1LC3A, MAP1B, SQSTM1, EPG5, ATG7, TECPR2, GRIPAP1, BECN1, NBR1, TP53INP2, GABARAPL1, ATG4A, MAP1A, WIPI1
Autophagy - other, and Phagophore assembly site: ATG101, RB1CC1, WDR45, ULK2, ATG5, ULK3, GABARAPL2, ATG2A, ATG3, ATG4C, ATG4D, ATG14, VMP1, MAP1LC3B, WIPI2, MAP1LC3C, ULK1, MAP1S, GABARAP, ATG4B, DGAT2, ATG13, ATG12, ATG16L2, ATG9A, PIK3R4, ATG2B, ATG9B, ATG10, NRBF2, AMBRA1, BECN2, PIK3C3, MAP1LC3A, SQSTM1, EPG5, ATG7, TECPR2, BECN1, NBR1, TP53INP2, GABARAPL1, ATG4A, MAP1A, WIPI1
Autophagy - other, and Autophagy protein Atg8 ubiquitin-like: ATG101, RB1CC1, ULK2, ATG5, ULK3, GABARAPL2, ATG2A, ATG3, ATG4C, ATG4D, ATG14, MAP1LC3B, WIPI2, MAP1LC3C, ULK1, GABARAP, ATG4B, DGAT2, ATG13, ATG12, ATG16L2, ATG9A, PIK3R4, ATG2B, ATG9B, ATG10, NRBF2, AMBRA1, BECN2, PIK3C3, MAP1LC3A, SQSTM1, ATG7, BECN1, NBR1, GABARAPL1, ATG4A, MAP1A, WIPI1
Autophagy - other, and Autophagy protein Atg8 ubiquitin-like: ATG101, RB1CC1, ULK2, ATG5, GABARAPL2, ATG3, ATG4C, ATG4D, ATG14, MAP1LC3B, MAP1LC3C, ULK1, GABARAP, ATG4B, DGAT2, ATG13, ATG12, PIK3R4, ATG10, NRBF2, AMBRA1, BECN2, PIK3C3, MAP1LC3A, SQSTM1, ATG7, BECN1, NBR1, GABARAPL1, ATG4A, MAP1A
